Organism: Citrus clementina
Source: MapMan bin assignment (PLAZA 5.0)

Genes assigned to this bin (2):
- LOC18039479
- LOC18051719

MapMan bin: Photosynthesis > photorespiration > phosphoglycolate phosphatase
Identifier: 1.3.1
Parent bin: Photosynthesis > photorespiration
